Pathway: Tyrosine metabolism - Lacipirellula parvula
KEGG pathway lpav00350
Organism: Lacipirellula parvula (Prokaryotes > Bacteria > Planctomycetota > Lacipirellula)
The steps and any description are KEGG's general ones. This genome's genes are matched to them by orthology.
Class: Metabolism > Amino acid metabolism

## Reactions
* L-Tyrosine <=> 3-(4-Hydroxyphenyl)pyruvate. L-Tyrosine + 2-Oxoglutarate <=> 3-(4-Hydroxyphenyl)pyruvate + L-Glutamate (R00734, EC 2.6.1.1, 2.6.1.9). Catalysed by aspartate aminotransferase: PLANPX_5791; histidinol-phosphate aminotransferase: PLANPX_3665.
* Tyramine => 4-Hydroxyphenylacetaldehyde. Tyramine + H2O + Oxygen <=> 4-Hydroxyphenylacetaldehyde + Ammonia + Hydrogen peroxide (R02382, EC 1.4.3.4). Catalysed by monoamine oxidase: PLANPX_4021.
* 2,4-Dihydroxyhept-2-enedioate => Succinate semialdehyde. Succinate semialdehyde + Pyruvate <=> 2,4-Dihydroxyhept-2-enedioate (R01647, EC 4.1.2.52). Catalysed by 4-hydroxy-2-oxoheptanedioate aldolase: PLANPX_2461.
* Dopamine => 3,4-Dihydroxyphenylacetaldehyde. Dopamine + H2O + Oxygen <=> 3,4-Dihydroxyphenylacetaldehyde + Ammonia + Hydrogen peroxide (R04300, EC 1.4.3.4). Catalysed by monoamine oxidase: PLANPX_4021.
* 3-Methoxytyramine => 3-Methoxy-4-hydroxyphenylacetaldehyde. 3-Methoxytyramine + H2O + Oxygen <=> 3-Methoxy-4-hydroxyphenylacetaldehyde + Hydrogen peroxide + Ammonia (R04890, EC 1.4.3.4). Catalysed by monoamine oxidase: PLANPX_4021.
* L-Noradrenaline => 3,4-Dihydroxymandelaldehyde. L-Noradrenaline + H2O + Oxygen <=> 3,4-Dihydroxymandelaldehyde + Ammonia + Hydrogen peroxide (R02532, EC 1.4.3.4). Catalysed by monoamine oxidase: PLANPX_4021.
* L-Normetanephrine => 3-Methoxy-4-hydroxyphenylglycolaldehyde. L-Normetanephrine + H2O + Oxygen <=> 3-Methoxy-4-hydroxyphenylglycolaldehyde + Ammonia + Hydrogen peroxide (R04893, EC 1.4.3.4). Catalysed by monoamine oxidase: PLANPX_4021.
* L-Adrenaline => 3,4-Dihydroxymandelaldehyde. L-Adrenaline + H2O + Oxygen <=> 3,4-Dihydroxymandelaldehyde + Methylamine + Hydrogen peroxide (R02919, EC 1.4.3.4). Catalysed by monoamine oxidase: PLANPX_4021.
* L-Metanephrine => 3-Methoxy-4-hydroxyphenylglycolaldehyde. L-Metanephrine + H2O + Oxygen <=> 3-Methoxy-4-hydroxyphenylglycolaldehyde + Hydrogen peroxide + Methylamine (R04894, EC 1.4.3.4). Catalysed by monoamine oxidase: PLANPX_4021.
* 3,4-Dihydroxyphenylethyleneglycol <=> 3,4-Dihydroxymandelaldehyde. 3,4-Dihydroxyphenylethyleneglycol + NAD+ <=> 3,4-Dihydroxymandelaldehyde + NADH + H+ (R04880, EC 1.1.1.1). Catalysed by alcohol dehydrogenase, propanol-preferring: PLANPX_1627, PLANPX_2762.
